Organism: Gluconacetobacter azotocaptans. Proteins placed by automatic annotation (unreviewed entries).

Sub-pathway: 7,8-dihydroneopterin triphosphate from GTP
Step 1 of 1: GTP cyclohydrolase I (EC 3.5.4.16). Genes: folE (HLH34_09295, A0A7W4JSN8)
  GTP + H2O = 7,8-dihydroneopterin 3'-triphosphate + formate + H(+) [RHEA:17473]

Pathway: 7,8-dihydroneopterin triphosphate biosynthesis (cofactor biosynthesis) in Gluconacetobacter azotocaptans.
